Proline biosynthesis in Collinsella aerofaciens C11

Genome GCF_003856815.1 (Actinomycetota); 3 of 4 orthologous groups present.

- ProB, Glutamate 5-kinase (COG0263; EC 2.7.2.11): CV096_RS03815 (WP_117583750.1, 375 aa)
  L-glutamate + ATP = L-glutamyl 5-phosphate + ADP
- ProA, Gamma-glutamyl phosphate reductase (COG0014; EC 1.2.1.41): CV096_RS03825 (WP_117583748.1, 428 aa)
  L-glutamate 5-semialdehyde + phosphate + NADP(+) = L-glutamyl 5-phosphate + NADPH + H(+)
- ProC, Pyrroline-5-carboxylate reductase (COG0345; EC 1.5.1.2): CV096_RS01480 (WP_117759599.1, 256 aa)
  (1) L-proline + NAD(+) = (S)-1-pyrroline-5-carboxylate + NADH + 2 H(+). (2) L-proline + NADP(+) = (S)-1-pyrroline-5-carboxylate + NADPH + 2 H(+)
Not found in this genome: OCDMu (COG2423)
